One subsystem of EMBL GEMs Lactobacillus nasuensis JCM 17158, a genome-scale metabolic model of Lactobacillus nasuensis JCM 17158: 8 reactions and 2 genes.
The model file names no subsystems; reactions are grouped by the subsystem or pathway that their identifiers have in BiGG, VMH, KEGG or MetaCyc, so a group may be only a fragment of its pathway.

1. Imidazoleglycerol phosphate dehydratase, EC 4.2.1.19
   D-erythro-1-(Imidazol-4-yl)glycerol 3-phosphate + H+ -> H2O + 3-(Imidazol-4-yl)-2-oxopropyl phosphate  (cytosol)

2. Histidinol phosphate transaminase, EC 2.6.1.9
   L-Glutamate + 3-(Imidazol-4-yl)-2-oxopropyl phosphate -> 2-Oxoglutarate + H+ + L-Histidinol phosphate  (cytosol)

3. Phosphoribosyl AMP cyclohydrolase, EC 3.5.4.19
   H+ + H2O + 1-(5-Phosphoribosyl)-AMP -> 1-(5-Phosphoribosyl)-5-[(5-phosphoribosylamino)methylideneamino]imidazole-4-carboxamide  (cytosol)

4. 5 deoxyribos 5 ylhomocysteinase, EC 4.4.1.21
   H2O + S-Ribosyl-L-homocysteine -> L-Homocysteine + D-Ribose  (cytosol)

5. L methionine R oxide reductase  trdrd
   Reduced thioredoxin + L methionine R oxide -> H2O + L-Methionine + Oxidized thioredoxin  (cytosol)
   Genes: WP_056950742.1

6. L methionine R oxide  H2O2
   Hydrogen peroxide + L-Methionine -> H2O + L methionine R oxide  (cytosol)
   Genes: WP_056950742.1

7. L methionine S oxide reductase  H2O2
   Hydrogen peroxide + L-Methionine -> H2O + L Methionine S oxide  (cytosol)
   Genes: WP_054721687.1

8. L methionine S oxide reductase  trdrd, EC 1.8.4.13, 1.8.4.14
   Reduced thioredoxin + L Methionine S oxide -> H2O + L-Methionine + Oxidized thioredoxin  (cytosol)
   Genes: WP_054721687.1

Subsystem: Amino acids and related molecules